Organism: Mus musculus
Source: Rat Genome Database disease ontology annotations
Evidence codes: ISO sequence orthology

Genes annotated directly (2):
- Frg1 (FSHD region gene 1): ISO from CTD
- Smchd1 (SMC hinge domain containing 1): ISO from ClinVar PMID:25741868

Disease: facioscapulohumeral muscular dystrophy 1
A facioscapulohumeral muscular dystrophy that has material basis in contraction of the D4Z4 macrosatellite repeat in the subtelomeric region of chromosome 4q35.
Identifier: DOID:0111192
Synonyms: facioscapulohumeral muscular dystrophy 1A; facioscapulohumeral muscular dystrophy, infantile; facioscapulohumeral muscular dystrophy, type 1; facioscapulohumeral muscular dystrophy, type 1a; FSHD1; FSHD1A
Parent terms: is a facioscapulohumeral muscular dystrophy
